One subsystem of AGORA2 Prevotella dentalis DSM 3688, a genome-scale metabolic model of Prevotella dentalis DSM 3688, version 2.01: 6 reactions and 9 genes.
Reactions are grouped by the subsystem they have in other AGORA2 strains.

1. arabinotriose arabinosidase, periplasmatic
   Arabinotriose + 2 H2O -> 3 L-arabinose  (periplasm)

2. a-galactosidase (stachyose), EC 3.2.1.22
   H2O + Stachyose <-> D-Galactose + Raffinose  (cytoplasm)
   Genes: HMPREF9136_RS08315 or HMPREF9136_RS05490 or HMPREF9136_RS10205 or HMPREF9136_RS05560 or HMPREF9136_RS08305 or HMPREF9136_RS05495
   MetaNetX MNXR35877

3. Raffinose galactohydrolase, EC 3.2.1.22
   H2O + Raffinose -> D-Galactose + Sucrose  (cytoplasm)
   Genes: HMPREF9136_RS05495 or HMPREF9136_RS08315 or HMPREF9136_RS05560 or HMPREF9136_RS10205 or HMPREF9136_RS05490 or HMPREF9136_RS08305
   MetaNetX MNXR32322

4. sucrose hydrolyzing enzyme, EC 3.2.1.26
   H2O + Sucrose -> D-Fructose + D-glucose  (cytoplasm)
   MetaNetX MNXR93687

5. raffinose hydrolyzing enzyme, EC 3.2.1.26
   H2O + Raffinose -> D-Fructose + Melibiose  (cytoplasm)
   Genes: HMPREF9136_RS00300 or HMPREF9136_RS06645 or HMPREF9136_RS06650
   MetaNetX MNXR84097

6. a-galactosidase (melibiose), EC 3.2.1.22
   H2O + Melibiose -> D-Galactose + D-glucose  (cytoplasm)
   Genes: HMPREF9136_RS05495 or HMPREF9136_RS10205 or HMPREF9136_RS05490 or HMPREF9136_RS05560 or HMPREF9136_RS08305 or HMPREF9136_RS08315
   MetaNetX MNXR93706

Genes: HMPREF9136_RS05495, HMPREF9136_RS10205, HMPREF9136_RS05490, HMPREF9136_RS05560, HMPREF9136_RS08305, HMPREF9136_RS08315, HMPREF9136_RS00300, HMPREF9136_RS06645, HMPREF9136_RS06650

Subsystem: Plant polysaccharide degradation